Gut microbiome atlas model msp_1886: Butanoate metabolism
Organism: Atopobiaceae sp1 (metagenomic species pangenome msp_1886)
4 reactions.
The model file names no subsystems; reactions are grouped by the subsystem or pathway that their identifiers have in BiGG, VMH, KEGG or MetaCyc, so a group may be only a fragment of its pathway.

- NADH + H+ + Butanal => NAD + n-Butanol in the cytosol. rxn02527 (EC 1.1.1.-), no gene assigned.
- NADPH + H+ + Butanal <=> NADP + n-Butanol in the cytosol. rxn02528 (EC 1.1.1.-), no gene assigned.
- H2O + Glutaconyl-1-CoA <=> 2-Hydroxyglutaryl-CoA in the cytosol. rxn02768 (EC 4.2.1.-), no gene assigned.
- Acetyl-CoA + 2-Hydroxyglutarate <=> Acetate + 2-Hydroxyglutaryl-CoA in the cytosol. (E)-Glutaconate CoA-transferase (EC 2.8.3.12), no gene assigned.